Organism: Punica granatum
Source: MapMan bin assignment (PLAZA 5.0)

Genes assigned to this bin (1):
- PGR142G0790

MapMan bin: Cell cycle organisation > mitosis and meiosis > meiotic recombination > DNA strand exchange > RAD51c-XRCC3 accessory DSB repair heterodimer > component XRCC3
Identifier: 13.3.5.4.3.2
Parent bin: Cell cycle organisation > mitosis and meiosis > meiotic recombination > DNA strand exchange > RAD51c-XRCC3 accessory DSB repair heterodimer
